Pectin degradation in Coleophoma cylindrospora

Class: Glycan metabolism. Proteins placed by automatic annotation (unreviewed entries).

Sub-pathway: 2-dehydro-3-deoxy-D-gluconate from pectin
Step 1 of 5: pectinesterase (EC 3.1.1.11). Genes: BP6252_04841 (A0A3D8S1L7), BP6252_03154 (A0A3D8S6X1), BP6252_00050 (A0A3D8SQE6), BP6252_01190 (A0A3D8STR1)
  [(1->4)-alpha-D-galacturonosyl methyl ester](n) + n H2O = [(1->4)-alpha-D-galacturonosyl](n) + n methanol + n H(+) [RHEA:22380]

Not placed at a step:
Other members. Genes: BP6252_00859 (A0A3D8SRA6)
